Organism: Clostridium porci. Proteins placed by automatic annotation (unreviewed entries).

Sub-pathway: 2-amino-4-hydroxy-6-hydroxymethyl-7,8-dihydropteridine diphosphate from 7,8-dihydroneopterin triphosphate
Step 4 of 4: 2-amino-4-hydroxy-6-hydroxymethyldihydropteridine diphosphokinase (EC 2.7.6.3); dihydroneopterin aldolase (EC 4.1.2.25). Genes: folK (FYJ39_06940, A0A7X2TBV8)
  6-hydroxymethyl-7,8-dihydropterin + ATP = (7,8-dihydropterin-6-yl)methyl diphosphate + AMP + H(+) [RHEA:11412]
  7,8-dihydroneopterin = 6-hydroxymethyl-7,8-dihydropterin + glycolaldehyde [RHEA:10540]

Sub-pathway: 7,8-dihydrofolate from 2-amino-4-hydroxy-6-hydroxymethyl-7,8-dihydropteridine diphosphate and 4-aminobenzoate
Step 1 of 2: dihydropteroate synthase (EC 2.5.1.15). Genes: folP (FYJ39_06935, A0A7X2TCN1)
  (7,8-dihydropterin-6-yl)methyl diphosphate + 4-aminobenzoate = 7,8-dihydropteroate + diphosphate [RHEA:19949]

Not placed at a step:
Other members. Genes: FYJ39_07720 (A0A7X2TC32)

Pathway: tetrahydrofolate biosynthesis (cofactor biosynthesis) in Clostridium porci.
